Polymyxin Resistance (PW501430)

Organism: Providencia rustigianii DSM 4541
Category: Metabolic
Propagated by homology from PW002052

Description:
UDP-glucuronic acid compound undergoes a NAD dependent reaction through a bifunctional polymyxin resistance protein to produce UDP-Beta-L-threo-pentapyranos-4-ulose. This compound then reacts with L-glutamic acid through a UDP-4-amino-4-deoxy-L-arabinose--oxoglutarate aminotransferase to produce an oxoglutaric acid and UDP-4-amino-4-deoxy-beta-L-arabinopyranose The latter compound interacts with a N10-formyl-tetrahydrofolate through a bifunctional polymyxin resistance protein ArnA, resulting in a tetrahydrofolate, a hydrogen ion and a UDP-4-deoxy-4-formamido-beta-L-arabinopyranose, which in turn reacts with a product of the methylerythritol phosphate and polysoprenoid biosynthesis pathway, di-trans,octa-cis-undecaprenyl phosphate to produce a 4-deoxy-4-formamido-alpha-L-arabinopyranosyl ditrans, octacis-undecaprenyl phosphate. The compound 4-deoxy-4-formamido-alpha-L-arabinopyranosyl ditrans, octacis-undecaprenyl phosphate hypothetically reacts with water and results in the release of a formic acid and 4-amino-4-deoxy-α-L-arabinopyranosyl ditrans,octacis-undecaprenyl phosphate which in turn reacts with a KDO2-lipid A through a 4-amino-4-deoxy-L-arabinose transferase resulting in the release of a di-trans,octa-cis-undecaprenyl phosphate and a L-Ara4N-modified KDO2-Lipid A

Reactions among these elements:
1. 4-deoxy-4-formamido-α-L-arabinopyranosyl ditrans,octacis-undecaprenyl phosphate + Water => 4-Amino-4-deoxy-α-L-arabinopyranosyl di-trans,octa-cis-undecaprenyl phosphate + Formic acid

Proteins:
Methionyl-tRNA formyltransferase; Undecaprenyl-phosphate 4-deoxy-4-formamido-L-arabinose transferase

Genes in the diagram:
fmt, wecE, arnC, PROVRUST_08031

Compounds and other labels in the diagram:
(KDO)2-lipid A; 10-Formyltetrahydrofolate; 4-Amino-4-deoxy-α-L-arabinopyranosyl di-trans,octa-cis-undecaprenyl phosphate; 4-deoxy-4-formamido-α-L-arabinopyranosyl ditrans,octacis-undecaprenyl phosphate; Carbon dioxide; di-trans,octa-cis-undecaprenyl diphosphate; di-trans,octa-cis-undecaprenyl phosphate; Formic acid; Hydrogen Ion; L-Ara4N-modified KDO2-Lipid A; L-Glutamic acid; NAD; NADH; Oxoglutaric acid; Tetrahydrofolate; UDP-4-amino-4-deoxy-β-L-arabinopyranose; UDP-4-deoxy-4-formamido-β-L-arabinopyranose; UDP-β-L-Threo-pentapyranos-4-ulose; Uridine diphosphate glucuronic acid; Water